# beta-Lactam resistance - Streptomyces coelicolor
KEGG pathway sco01501
Organism: Streptomyces coelicolor (Prokaryotes > Bacteria > Actinomycetota > Streptomyces)
Derived from the reference map by orthology, which does not show that the pathway is active here.
Class: Human Diseases > Drug resistance: antimicrobial

The beta-lactam antibiotics are the most widely used group of antibiotics, which exert their effect by interfering with the structural crosslinking of peptidoglycans in bacterial cell walls. Over the past decades, a rapid increase in the number of beta-lactam-resistant clinical isolates is observed. Bacterial resistance to beta-lactam antibiotics can be achieved by any of the following strategies: producing inactivating enzymes called beta-lactamases, altering the beta-lactam targets of penicillin-binding proteins (PBPs), reducing transport of beta-lactams into the periplasmic space via changes in porins, and using the mechanisms for exclusion of beta-lactams by way of efflux pumps. Resistance may result from intrinsic properties of organisms, through gene mutations, and through plasmid- and transposon-specified genes.

Interactions and regulation (reference wiring, genes placed by orthology)
* Key: -> activation, -| inhibition, => induced expression, =| repressed expression, --- binding, -+- dissociation, ..> indirect effect, -/- lost interaction, ... state change.
* SCJ11.17c/SCH63.21 -| beta-Lactam antibiotics
* beta-Lactam antibiotics -| SCK7.12; SCC88.19c; SC4A10.23c
* beta-Lactam antibiotics -> SC9E12.02 group (SC9E12.02, SC9E12.03, SC9E12.04, SC9E12.05, SC9E12.06) (indirect effect)
* beta-Lactam antibiotics -> 2SCG4.17/SCD16A.04
* SC9E12.02 group -> nagA group (nagA, SC7E4.32, SC1C3.20c, SCIF3.02c) (indirect effect)

Genes
* nagA (SCO2758): beta-N-acetylglucosaminidase (putative secreted protein) [K01207; EC 3.2.1.52]
* SC7E4.32 (SCO5235): putative sugar hydrolase [K01207; EC 3.2.1.52]
* SC1C3.20c (SCO6032): putative hydrolase [K01207; EC 3.2.1.52]
* SCIF3.02c (SCO6300): putative secreted hydrolase [K01207; EC 3.2.1.52]
* SC9E12.02 (SCO5117): putative peptide transport system secreted peptide-binding protein [K15580]
* SC9E12.03 (SCO5118): putative peptide transport system integral membrane protein [K15581]
* SC9E12.04 (SCO5119): putative peptide transport system integral membrane protein [K15582]
* SC9E12.05 (SCO5120): putative peptide transport system ATP-binding protein [K15583]
* SC9E12.06 (SCO5121): putative peptide transport system ATP-binding protein [K10823]
* 2SCG4.17 (SCO1101): putative integral membrane protein [K02172]
* SCD16A.04 (SCO4579): putative integral membrane protein [K02172]
* SCJ11.17c (SCO0088): putative secreted beta-lactamase [K17836; EC 3.5.2.6]
* SCH63.21 (SCO3774): putative beta-lactamase related protein [K17836; EC 3.5.2.6]
* SCK7.12 (SCO5039): putative penicillin-binding protein [K05366; EC 2.4.99.28, 3.4.16.4]
* SCC88.19c (SCO2608): penicillin binding protein [K05515; EC 3.4.16.4]
* SC4A10.23c (SCO2090): cell division protein [K03587; EC 3.4.16.4]
